Organism: Zobellella denitrificans. Proteins placed by automatic annotation (unreviewed entries).

Sub-pathway: acetoacetate from (S)-3-hydroxy-3-methylglutaryl-CoA
Step 1 of 1: hydroxymethylglutaryl-CoA lyase (EC 4.1.3.4). Genes: AN401_15785 (A0A291HSJ3)
  (3S)-3-hydroxy-3-methylglutaryl-CoA = acetoacetate + acetyl-CoA [RHEA:24404]

Pathway: (S)-3-hydroxy-3-methylglutaryl-CoA degradation (metabolic intermediate metabolism) in Zobellella denitrificans.
